One subsystem of AGORA2 Oceanobacillus massiliensis str N diop, a genome-scale metabolic model of Oceanobacillus massiliensis str N diop, version 2.01: 3 reactions and 8 genes.
Reactions are grouped by the subsystem they have in other AGORA2 strains.

1. sulfite reductase (NADPH2), EC 1.8.2.2
   3 H2O + Hydrogen sulfide + 3 NADP+ <-> 5 H+ + 3 NADPH + Sulfite  (cytoplasm)
   Genes: OMHG_RS07575 and OMHG_RS07570

2. AMP,sulfite:thioredoxin-disulfide oxidoreductase(adenosine-5-phosphosulfate-forming), EC 1.8.4.10
   H2O + Phosphoadenosine phosphosulfate + Reduced thioredoxin -> AMP + 2 H+ + phosphate + Sulfite + Oxidized thioredoxin  (cytoplasm)
   Genes: OMHG_RS07580 and OMHG_RS07580

3. Thioredoxin reductase (EC 1.8.1.9)
   H+ + NADPH + Oxidized thioredoxin <-> NADP+ + Reduced thioredoxin  (cytoplasm)
   Genes: OMHG_RS07450 or OMHG_RS01120 or OMHG_RS00515 or OMHG_RS10365 or OMHG_RS04525

Subsystem: Sulfur metabolism